Organism: Glycine max
Source: MapMan bin assignment (MapMan store resource 533)

Genes assigned to this bin (2):
- glyma.15g238800
- petG (cytochrome B6-F complex subunit 5)

MapMan bin: Photosynthesis > photophosphorylation > cytochrome b6/f complex > component PetG/V
Identifier: 1.1.2.5
Parent bin: Photosynthesis > photophosphorylation > cytochrome b6/f complex
